L-valine degradation I

Organism: Manihot esculenta
Source: CassavaCyc table of unknown date (computationally predicted pathway/genome database)

Steps:
1. L-valine + 2-oxoglutarate <=> L-glutamate + 3-methyl-2-oxobutanoate (EC 2.6.1.42; BRANCHED-CHAINAMINOTRANSFERVAL-RXN)
   enzyme: valine transaminase, encoded by Manes.09G164000
2. 3-methyl-2-oxobutanoate + coenzyme A + NAD+ => isobutanoyl-CoA + CO2 + NADH (EC 1.2.1.25; 1.2.1.25-RXN)
   enzyme: 3-methyl-2-oxobutanoate dehydrogenase, encoded by Manes.03G198100, Manes.12G156700
3. isobutanoyl-CoA + an oxidized electron-transfer flavoprotein + H+ => methylacrylyl-CoA + a reduced electron-transfer flavoprotein (EC 1.3.8.5; MEPROPCOA-FAD-RXN)
   no enzyme is linked to this step in the database
4. methylacrylyl-CoA + H2O => (S)-3-hydroxy-isobutanoyl-CoA (EC 4.2.1.17; METHYLACYLYLCOA-HYDROXY-RXN)
   no enzyme is linked to this step in the database
5. (S)-3-hydroxy-isobutanoyl-CoA + H2O => (S)-3-hydroxy-isobutanoate + H+ + coenzyme A (EC 3.1.2.4; 3-HYDROXYISOBUTYRYL-COA-HYDROLASE-RXN)
   enzyme: 3-hydroxyisobutyryl-CoA hydrolase, encoded by Manes.S101500, Manes.16G129600, Manes.14G122000, Manes.10G059000, Manes.06G060200, Manes.06G054600, Manes.06G054400, Manes.05G051200, Manes.03G069100, Manes.01G130500
6. (S)-3-hydroxy-isobutanoate + NAD+ => H+ + NADH + (S)-methylmalonate-semialdehyde (EC 1.1.1.31; 3-HYDROXYISOBUTYRATE-DEHYDROGENASE-RXN)
   enzyme: 3-hydroxyisobutyrate dehydrogenase, encoded by Manes.14G124100
7. (S)-methylmalonate-semialdehyde + coenzyme A + NAD+ + H2O => propanoyl-CoA + hydrogen carbonate + NADH + H+ (EC 1.2.1.27; RXN-11213)
   enzyme: methylmalonate-semialdehyde dehydrogenase (CoA acylating), encoded by Manes.13G101900, Manes.10G095900, Manes.10G095800, Manes.07G043200
8. L-glutamate + (S)-methylmalonate-semialdehyde <=> 2-oxoglutarate + (S)-3-amino-2-methylpropanoate (EC 2.6.1.22; 2.6.1.22-RXN)
   no enzyme is linked to this step in the database
   follows step 6

Genes (18): Manes.09G164000, Manes.03G198100, Manes.12G156700, Manes.S101500, Manes.16G129600, Manes.14G122000, Manes.10G059000, Manes.06G060200, Manes.06G054600, Manes.06G054400, Manes.05G051200, Manes.03G069100, Manes.01G130500, Manes.14G124100, Manes.13G101900, Manes.10G095900, Manes.10G095800, Manes.07G043200

Identifier: VALDEG-PWY
Pathway class: L-valine Degradation
Linked pathways: 3-methyl-2-oxobutanoate -> phosphopantothenate biosynthesis I
Evidence in the reference record: computational

Summary (from the reference record of this pathway):
In plants the branched-chain amino acids, leucine, isoleucine and valine, can be broken down. The end products of the catabolic pathways, acetyl-CoA, propionyl-CoA and acetoacetate, enter the TCA cycle to generate energy. The branched-chain amino acids promote their own degradations, but only during seed germination, senescence, or under sugar starvation. It suggests the degradation pathways provide alternative carbon sources for the plant during severe conditions. In addition, the branched-chain amino acids and their derived alpha-keto acids are cytotoxic. Thus the degradation pathways may be an important detoxification mechanism to prevent their build-up. Degradation of the three branched-chain amino acids shares the same enzymes for the initial steps. All the Arabidopsis enzymes for leucine degradation have been detected in mitochondria[PMID 14764908], suggesting a mitochondrial location of the pathway. A few later step enzymes for isoleucine and valine degradation were not detected in this organelle. Rather, they were found in peroxisomes. It is possible that the degradation of isoleucine and valine spans mitochondria and peroxisomes in Arabidopsis[PMID 14764908]. In some other plants including mung bean and sunflower, isolated peroxisomes can convert labeled branched-chain amino acids to propionyl- and acetyl-CoAs. It indicates peroxisomes could be the sole location of branched-chain amino acid degradation pathways in certain species[PMID 16666252, 16667190].
